Cell wall organisation > pectin > xylogalacturonan > biosynthesis > xylogalacturonan xylosyltransferase
Musa acuminata, MapMan bin assignment (PLAZA 5.0)

Identifier: 21.3.4.1.1
Parent bin: Cell wall organisation > pectin > xylogalacturonan > biosynthesis

Genes assigned to this bin (4):
Ma09_g10500, Ma03_g20660, Ma08_g20190, Ma06_g37030
